Pentose phosphate pathway in Mycoplasma opalescens ATCC 27921
Subsystem of EMBL GEMs Mycoplasma opalescens ATCC 27921, a genome-scale metabolic model of Mycoplasma opalescens ATCC 27921. It holds 9 reactions and 3 genes.
The model file names no subsystems; reactions are grouped by the subsystem or pathway that their identifiers have in BiGG, VMH, KEGG or MetaCyc, so a group may be only a fragment of its pathway.

1. Glucose 6 phosphate isomerase (G6PI), EC 5.3.1.9
   D-Glucose 6-phosphate <=> Beta D glucose 6 phosphate  (cytosol)
   Genes: WP_029906273.1

2. Phosphogluconate dehydrogenase (GND), EC 1.1.1.44
   6-Phospho-D-gluconate + NADP+ => CO2 + NADPH + D-Ribulose 5-phosphate  (cytosol)

3. Ribulose 5-phosphate 3-epimerase (RPE), EC 5.1.3.1
   D-Ribulose 5-phosphate <=> D-Xylulose 5-phosphate  (cytosol)
   Genes: WP_029906313.1

4. Transketolase (TKT1), EC 2.2.1.1
   Alpha-D-Ribose 5-phosphate + D-Xylulose 5-phosphate <=> Glyceraldehyde 3-phosphate + Sedoheptulose 7-phosphate  (cytosol)

5. Transaldolase (TALA), EC 2.2.1.2
   Glyceraldehyde 3-phosphate + Sedoheptulose 7-phosphate <=> D-Erythrose 4-phosphate + D-Fructose 6-phosphate  (cytosol)

6. Sedoheptulose 1,7-bisphosphate D-glyceraldehyde-3-phosphate-lyase (FBA3), EC 4.1.2.13
   Sedoheptulose 1,7-bisphosphate <=> Dihydroxyacetone phosphate + D-Erythrose 4-phosphate  (cytosol)

7. Transketolase (TKT2), EC 2.2.1.1
   D-Erythrose 4-phosphate + D-Xylulose 5-phosphate <=> D-Fructose 6-phosphate + Glyceraldehyde 3-phosphate  (cytosol)

8. Phosphofructokinase (s7p) (PFK_3), EC 2.7.1.11
   ATP + Sedoheptulose 7-phosphate => ADP + H+ + Sedoheptulose 1,7-bisphosphate  (cytosol)

9. Ribose-5-phosphate isomerase (RPI), EC 5.3.1.6
   Alpha-D-Ribose 5-phosphate <=> D-Ribulose 5-phosphate  (cytosol)
   Genes: WP_029905441.1

Genes: WP_029906273.1, WP_029906313.1, WP_029905441.1